Energy Metabolism in Reinekea blandensis MED297
Subsystem of EMBL GEMs Reinekea blandensis MED297, a genome-scale metabolic model of Reinekea blandensis MED297. It holds 4 reactions and 2 genes.
The model file names no subsystems; reactions are grouped by the subsystem or pathway that their identifiers have in BiGG, VMH, KEGG or MetaCyc, so a group may be only a fragment of its pathway.

1. Quinon:iron(III) oxidoreductase (FERIRDe)
   2 Fe3+ [extracellular space] + Ubiquinol [cytosol] -> 2 Fe2+ [extracellular space] + 2 H+ [extracellular space] + Ubiquinone [cytosol]

2. Cytochrome-c oxidase (2 protons translocated) periplasm (CYOO2pp), EC 1.9.3.1
   4 H+ [cytosol] + 0.5 O2 [cytosol] + 2 Ferrocytochrome C [cytosol] -> H2O [cytosol] + 2 H+ [periplasm] + 2 Ferricytochrome c [cytosol]

3. Cytochrome b Cytochrome c electron transfer (CYTBCYTC)
   Ferrocytochrome c C42H53FeN8O6S2 + Ferricytochrome c <-> Ferricytochrome b + Ferrocytochrome C  (cytosol)
   Genes: WP_008045522.1

4. Cytochrome b Menaquinone oxidoreductase (CYTBMQOR2pp)
   Menaquinol 8 [cytosol] + 2 Ferricytochrome b [cytosol] -> Menaquinone 8 [cytosol] + 2 H+ [periplasm] + 2 Ferrocytochrome c C42H53FeN8O6S2 [cytosol]
   Genes: WP_040557444.1

Genes: WP_008045522.1, WP_040557444.1